Organism: Corythaeola cristata. Proteins placed by automatic annotation (unreviewed entries).

Sub-pathway: D-glyceraldehyde 3-phosphate and glycerone phosphate from D-glucose
Step 1 of 4: hexokinase (EC 2.7.1.1); glucokinase (EC 2.7.1.2). Genes: Hk1_1 (CORCRI_R09022, A0A851LQT2)
  D-glucose + ATP = D-glucose 6-phosphate + ADP + H(+) [RHEA:17825]
  a D-hexose + ATP = a D-hexose 6-phosphate + ADP + H(+) [RHEA:22740]
Step 1 of 4: hexokinase (EC 2.7.1.1); glucokinase (EC 2.7.1.2). Genes: Hk1_0 (CORCRI_R08863, A0A851LFK9)
  D-glucose + ATP = D-glucose 6-phosphate + ADP + H(+) [RHEA:17825]
  a D-hexose + ATP = a D-hexose 6-phosphate + ADP + H(+) [RHEA:22740]
  D-fructose + ATP = D-fructose 6-phosphate + ADP + H(+) [RHEA:16125]
Step 1 of 4: hexokinase (EC 2.7.1.1); glucokinase (EC 2.7.1.2); mannokinase (EC 2.7.1.7). Genes: Hk3 (CORCRI_R09173, A0A851LZ65)
  D-glucose + ATP = D-glucose 6-phosphate + ADP + H(+) [RHEA:17825]
  a D-hexose + ATP = a D-hexose 6-phosphate + ADP + H(+) [RHEA:22740]
  D-fructose + ATP = D-fructose 6-phosphate + ADP + H(+) [RHEA:16125]
  D-mannose + ATP = D-mannose 6-phosphate + ADP + H(+) [RHEA:11028]
Step 3 of 4: 6-phosphofructokinase (EC 2.7.1.11). Genes: Pfkm_1 (CORCRI_R09148, A0A851LWS4), Pfkp_0 (CORCRI_R10824, A0A851LX65), Pfkp_1 (CORCRI_R02404, A0A851M4Q7), Pfkm_0 (CORCRI_R09147, A0A851M570), Pfkl_1 (CORCRI_R00912, A0A851M6X5)
  beta-D-fructose 6-phosphate + ATP = beta-D-fructose 1,6-bisphosphate + ADP + H(+) [RHEA:16109]
Step 4 of 4: fructose-bisphosphate aldolase (EC 4.1.2.13). Genes: Aldob (CORCRI_R00272, A0A851LP00), Aldoc (CORCRI_R09565, A0A851M5P4)
  beta-D-fructose 1,6-bisphosphate = D-glyceraldehyde 3-phosphate + dihydroxyacetone phosphate [RHEA:14729]

Sub-pathway: D-glyceraldehyde 3-phosphate from glycerone phosphate
Step 1 of 1: triose-phosphate isomerase (EC 5.3.1.1); methylglyoxal synthase (EC 4.2.3.3). Genes: Tpi1 (CORCRI_R02577, A0A851LQ63)
  D-glyceraldehyde 3-phosphate = dihydroxyacetone phosphate [RHEA:18585]
  dihydroxyacetone phosphate = methylglyoxal + phosphate [RHEA:17937]

Sub-pathway: pyruvate from D-glyceraldehyde 3-phosphate
Step 2 of 5: phosphoglycerate kinase (EC 2.7.2.3). Genes: Pgk_0 (CORCRI_R11505, A0A851LIR5), Pgk_5 (CORCRI_R13438, A0A851M0G8), Pgk_3 (CORCRI_R13443, A0A851M5B5), Pgk_4 (CORCRI_R13437, A0A851M686)
  (2R)-3-phosphoglycerate + ATP = (2R)-3-phospho-glyceroyl phosphate + ADP [RHEA:14801]
Step 4 of 5: phosphopyruvate hydratase (EC 4.2.1.11). Genes: Eno1 (CORCRI_R06518, A0A851LGT0)
  (2R)-2-phosphoglycerate = phosphoenolpyruvate + H2O [RHEA:10164]
Step 5 of 5: pyruvate kinase (EC 2.7.1.40). Genes: Pkm (CORCRI_R02452, A0A851M1Y0)
  pyruvate + ATP = phosphoenolpyruvate + ADP + H(+) [RHEA:18157]

Not placed at a step:
Other members. Genes: Eno2 (CORCRI_R02578, A0A851LKB9)

Pathway: glycolysis (carbohydrate degradation) in Corythaeola cristata.
